glysoja_024015 targets
Glycine soja, PlantRegMap

Method: promoter motif matches that lie in conserved elements or pass the FunTFBS conservation filter

Targets with a functional binding site (FunTFBS) (35):
glysoja_043394, glysoja_049117, glysoja_018425, glysoja_018720, glysoja_033794, glysoja_026709, glysoja_031949, glysoja_040501, glysoja_028698, glysoja_034740, glysoja_036202, glysoja_022450, glysoja_026328, glysoja_022361, glysoja_047968, glysoja_021887, glysoja_021542, glysoja_012344, glysoja_029617, glysoja_043027, glysoja_009368, glysoja_007811, glysoja_041049, glysoja_011242, glysoja_024682,
glysoja_011041, glysoja_022171, glysoja_039081, glysoja_041221, glysoja_038963, glysoja_033322, glysoja_015064, glysoja_007476, glysoja_024207, glysoja_022062

Targets with a motif in a conserved element (131):
glysoja_000195 glysoja_000196 glysoja_000372 glysoja_000538 glysoja_000580 glysoja_000925 glysoja_001415 glysoja_001440 glysoja_002119 glysoja_002187 glysoja_002228 glysoja_002587 glysoja_003125 glysoja_003610 glysoja_003743 glysoja_003747 glysoja_003919 glysoja_004306 glysoja_004716 glysoja_005096 glysoja_005102 glysoja_005720 glysoja_005769 glysoja_006130 glysoja_007035
glysoja_007045 glysoja_007794 glysoja_007856 glysoja_008119 glysoja_008130 glysoja_008953 glysoja_009468 glysoja_009892 glysoja_010132 glysoja_010256 glysoja_010565 glysoja_010774 glysoja_011022 glysoja_011357 glysoja_011494 glysoja_011530 glysoja_011663 glysoja_011692 glysoja_012419 glysoja_012561 glysoja_013659 glysoja_013888 glysoja_014071 glysoja_014340 glysoja_015018
glysoja_015020 glysoja_015047 glysoja_015065 glysoja_015109 glysoja_015171 glysoja_015398 glysoja_015602 glysoja_016216 glysoja_016354 glysoja_017133 glysoja_018306 glysoja_018343 glysoja_018356 glysoja_018414 glysoja_018897 glysoja_019601 glysoja_019937 glysoja_020185 glysoja_020384 glysoja_020640 glysoja_021238 glysoja_021738 glysoja_022012 glysoja_023746 glysoja_024414
glysoja_024523 glysoja_024709 glysoja_025152 glysoja_025549 glysoja_026989 glysoja_027250 glysoja_027604 glysoja_027883 glysoja_028451 glysoja_028730 glysoja_028857 glysoja_029143 glysoja_029180 glysoja_029262 glysoja_029807 glysoja_029903 glysoja_029947 glysoja_030465 glysoja_030638 glysoja_030889 glysoja_031226 glysoja_031560 glysoja_031726 glysoja_031984 glysoja_032000
glysoja_032539 glysoja_032746 glysoja_032887 glysoja_032972 glysoja_033428 glysoja_033612 glysoja_033653 glysoja_033671 glysoja_034004 glysoja_034678 glysoja_034865 glysoja_035407 glysoja_035408 glysoja_036153 glysoja_036155 glysoja_036168 glysoja_036591 glysoja_037701 glysoja_038536 glysoja_038868 glysoja_038996 glysoja_039614 glysoja_041355 glysoja_043212 glysoja_045063
glysoja_045203 glysoja_045737 glysoja_047671 glysoja_048486 glysoja_048696 glysoja_048731
